Phospholipid metabolism in Photobacterium aphoticum

Class: Lipid metabolism. Proteins placed by automatic annotation (unreviewed entries).

Member: acyl phosphate:glycerol-3-phosphate acyltransferase (EC 2.3.1.275). Genes: plsY (ABT58_22120, A0A0J1GG02)
  an acyl phosphate + sn-glycerol 3-phosphate = a 1-acyl-sn-glycero-3-phosphate + phosphate [RHEA:34075]
Member: phosphate acyltransferase (EC 2.3.1.274). Genes: plsX (ABT58_00165, A0A0J1GTD1)
  a fatty acyl-[ACP] + phosphate = an acyl phosphate + holo-[ACP] [RHEA:42292]
